Endochondral ossification
Organism: Mus musculus. WikiPathways WP474.
This pathway was inferred from Homo sapiens pathway WP474.gpml (WP474_r142072) with a 94.0% conversion rate.
Classified as: non-terminally differentiated osteoblast; regulatory pathway; osteoblast; obsolete osteochondroclast; chondrocyte; osteoclast

Endochondral ossification is the process by which the embryonic cartilaginous model of most bones contributes to longitudinal growth and is gradually replaced by bone. During endochondral ossification, chondrocytes proliferate, undergo hypertrophy and die; the cartilage extracellular matrix they construct is then invaded by blood vessels, osteoclasts, bone marrow cells and osteoblasts, the last of which deposit bone on remnants of cartilage matrix. The sequential changes in chondrocyte behaviour are tightly regulated by both systemic factors and locally secreted factors, which act on receptors to effect intracellular signalling and activation of chondrocyte-selective transcription factors. Systemic factors that regulate the behaviour of chondrocytes in growth cartilage include growth hormone and thyroid hormone, and the local secreted factors include Indian hedgehog, parathyroid hormone-related peptide, fibroblast growth factors and components of the cartilage extracellular matrix. Transcription factors that play critical roles in regulation of chondrocyte gene expression under the control of these extracellular factors include Runx2, Sox9 and MEF2C. The invasion of cartilage matrix by the ossification front is dependent on its resorption by members of the matrix metalloproteinase family, as well as the presence of blood vessels and bone-resorbing osteoclast (Mackie et al.)

Thyroid hormone and especially triiodothyronine induce morphological hypertrophy of chondrocytes, through binding to thyroid hormone receptors. Further, triiodothyronine increases the total collagen production in chondrocytes, as also terminal differentiation, but triiodothyronine also induces cell death through non-apoptotic modes of physiological death. Triiodothyronine acts by altering intracellular gene expression after receptor binding, and is crucial for growth, as receptor deficiencies lead to dwarfism and growth retardation. Thyroid hormone inhibits the PTHR1 gene, which encodes for a g-protein coupled receptor for parathyroid hormone (PTH) and PTH-like hormones. PTH receptors activate adenylyl cyclase and a phosphatidylinositol-calcium second messenger system. They control the levels of calcium in the blood and thus, ossification as they inhibit hypertrophy upon activation (Mackie, Randau, rarediseases.org).
Oxygen acts upon RUNX2 and HDAC4 in the ossification process. HDAC4 is a class II histone deacetylase/acuc/apha family gene, and if tethered to a promoter, it represses transcription (ncbigene:9759). Via this mechanism, HDAC4 represses RUNX2 in the ossification process. RUNX2 is a member of the RUNX family of transcription factors, encoding a nuclear protein with an RUND DNA-binding domain. It induces osteoblastic differentiation and skeletal morphogenesis, as it acts upon the DNA and regulatory factors (ncbigene:860. Thus, RUNX2 acts directly upon chondrocytical hypertrophy. 
Cyclic adenosine monophosphate (cAMP) act upon protein kinase A (PKA), which phosphorylates proteins if activated. In this case it leads to the inhibition of Sox9 (doi:10.1038/nm.3314). Sox9 induces cell proliferation and inhibits hypertrophy and is regulating the transcription of the anti-müllerian hormone.

Proteins on this pathway have targeted assays available via the CPTAC Assay Portal

Steps of the pathway (the order is not curated; it follows the arrows of the diagram):
1. Fgf18 -> Fgfr3
2. Fgf18 -> Vegfa
3. Fgfr3 -> Stat1
4. Stat1 -> Hypertrophy
5. Stat1 -| Proliferation
6. Hypertrophy -| Col2a1
7. Hypertrophy -> Ihh (dashed line)
8. Hypertrophy -> COL10A1
9. Col2a1 -> Hypertrophy
10. Col2a1 -> Mmp13
11. Col2a1 -> Ddr2
12. Col2a1 -> degradation (with (Mmp13, Mmp9))
13. Ihh -> Proliferation
14. Ihh <-> BMPs
15. Ihh -> Osteoblastic differentiation
16. Ihh -> Ptch1
17. Ihh -> Tgfb2
18. BMPs -| Fgf2
19. Fgf2 -| Proliferation
20. Fgf2 -| Ihh
21. Fgf2 -| Pth1r
22. Pth1r -| Hypertrophy
23. Pth1r -> Proliferation
24. Ptch1 -| Gli3
25. Ptch1 -> Tgfb2
26. Gli3 -> Hypertrophy (dashed line)
27. Gli3 -| Proliferation
28. Gli3 -| Pthlh (dashed line)
29. Pthlh -> Sox9
30. Pthlh -> Pth1r
31. Pthlh -> Nkx3-2
32. Sox9 -| Hypertrophy
33. Sox9 -> Proliferation
34. Sox9 -> Col2a1
35. Sox9 -| Runx2
36. Sox9 -> Sox6
37. Sox9 -> Sox5
38. Runx2 -> Hypertrophy
39. Runx2 -> Ihh
40. Runx2 -> COL10A1
41. COL10A1 -> Ddr2
42. Sox6 -| Full differentiation
43. Sox5 -| Full differentiation
44. Nkx3-2 -| Runx2
45. Tgfb2 -> Pthlh
46. Tgfb2 -| Scin
47. Scin -> Hypertrophy
48. Vegfa -> Vascular invasion
49. Gh -> Ghr
50. Ghr -> Igf1
51. Igf1 -> Igf1r
52. Igf1r -> Hypertrophy (dashed line)
53. Igf1r -> Proliferation
54. Frzb -| WNT signaling canonical / non-canonical
55. WNT signaling canonical / non-canonical is linked to Hypertrophy
56. WNT signaling canonical / non-canonical is linked to Proliferation
57. Thra -> Igf1
58. Thra -> Igf1r
59. Thra -> Akt1
60. Thra -> Stat5b
61. TNAP -> Mineralization
62. TNAP -> Hypertrophy
63. Runx2 -> Vegfa
64. Carminerin -| Enpp1
65. Carminerin -> Dying
66. Carminerin -> Hypertrophy
67. Enpp1 -| Mineralization
68. Bmp6 is linked to Hypertrophy (Direction of effect unclear)
69. Bmp6 -> Proliferation (dashed line)
70. Igf2 -> Igf1r
71. Kif3a -| Hypertrophy
72. Ift88 -> Hypertrophy
73. Triiodothyronine -> Thra
74. Triiodothyronine -> Dying
75. Thra -> Fgfr3
76. Thra -> Hypertrophy
77. Thyroid hormone -> Thra
78. Bmp7 -> Proliferation
79. Acan -> degradation (with (Mmp13, Mmp9), (Adamts5, Adamts1, Adamts4))
80. Gs -> cAMP
81. cAMP -> Prkaca
82. Prkaca -> Sox9
83. Integrins is linked to Col2a1
84. Integrins is linked to COL10A1
85. Pth -> Pth1r
86. Pth -| Runx2
87. Thyroid hormone -| Pth1r
88. Chst11 -> Tgfb1 (dashed line)
89. Tgfb1 -> Dying
90. Tgfb1 -| Hypertrophy
91. Tgfb1 -> Pthlh
92. Mef2c -> COL10A1
93. Mef2c -> Runx2
94. Oxygen -> Runx2
95. Oxygen -> Hdac4
96. Hdac4 -| Runx2
97. (Runx3, Runx2) -> Full differentiation

Also drawn, without a connecting line: (Spp1, Bmpr1a, Fgfr1, Calm1, Timp3); (Hmgcs1, Mgp); (Alpl, Slc38a2, Tgfb1, Cab39, Ptch1, Serpinh1, Cdkn1c); Cathepsin L2; Plat; Plau

Gene products (61): Alpl, Spp1, Fgfr3, Mmp13, Acan, Bmpr1a, Ihh, Fgfr1, Igf2, Bmp6, Igf1, Slc38a2, Tgfb1, Cab39, Mef2c, Col2a1, Adamts5, Runx3, Pth, Fgf18, Calm1, Scin, Runx2, Fgf2, Sox6, Ptch1, Enpp1, Prkaca, Kif3a, Chst11, Tgfb2, Akt1, Gh, Gli3, Hmgcs1, Vegfa, Mmp9, Serpinh1, Bmp7, Cdkn1c, Sox9, Thra, Stat1, Adamts1, Ghr, Plau, Mgp, Stat5b, Col10a1, Adamts4, Igf1r, Ift88, Ddr2, Nkx3-2, Frzb, Plat, Hdac4, Pthlh, Pth1r, Sox5, Timp3

Small molecules: Oxygen, Triiodothyronine, Thyroid hormone, cAMP

Diagram labels: Cartilage; Chondrocyte proliferation; Chondrocyte (pre)hypertrophy; Chondrocyte death; Removal of extracellular matrix and invasion by bone cells; Bone; Removal of cartilage matrix; Cathepsins and calpains
Notes on components:
- Scin: PMID: 17097081
- Cathepsin L2: Taken as homologue to mouse Cathepsin L (Ctsl)
- Carminerin: Taken as human homologue of mouse Cst10
- Carminerin: PMID: 13679380
References:
- Randau TM et al. (2013) The effect of dexamethasone and triiodothyronine on terminal differentiation of primary bovine chondrocytes and chondrogenically differentiated mesenchymal stem cells. PLoS One. PMID 23977373
- Belluoccio D et al. (2008) A microarray approach for comparative expression profiling of the discrete maturation zones of mouse growth plate cartilage. Biochim Biophys Acta. PMID 18374667
- Mackie EJ et al. (2008) Endochondral ossification: how cartilage is converted into bone in the developing skeleton. Int J Biochem Cell Biol. PMID 17659995